4 hydroxyphenylacetate catabolism in Algibacter lectus DSM 15365
Subsystem of EMBL GEMs Algibacter lectus DSM 15365, a genome-scale metabolic model of Algibacter lectus DSM 15365. It holds 6 reactions and 1 gene.
The model file names no subsystems; reactions are grouped by the subsystem or pathway that their identifiers have in BiGG, VMH, KEGG or MetaCyc, so a group may be only a fragment of its pathway.

1. 4 hydroxyphenylacetate 3 monooxygenase FADH2, EC 1.14.14.9
   FADH2 + O2 + 4-Hydroxyphenylacetate -> FAD + H2O + 3-4-Dihydroxyphenylacetate  (cytosol)

2. 3 4 dihydroxyphenylacetate 2 3 dioxygenase, EC 1.13.11.15
   O2 + 3-4-Dihydroxyphenylacetate -> H+ + 2-Hydroxy-5-carboxymethylmuconate-Semialdehyde  (cytosol)

3. 5 carboxymethyl 2 hydroxymuconate delta isomerase, EC 5.3.3.10
   5-Carboxymethyl-2-hydroxymuconate -> 5-Carboxy-2-oxohept-3-enedioate  (cytosol)

4. 5 carboxy 2 oxohept 3 enedioate decarboxylation
   H+ + 5-Carboxy-2-oxohept-3-enedioate -> CO2 + 2-Hydroxyhepta-2-4-dienedioate  (cytosol)
   Genes: WP_042497410.1

5. 2hh24dd hydratase
   H2O + 2-Hydroxyhepta-2-4-dienedioate -> 4-Hydroxy-2-ketopimelate  (cytosol)

6. 4h2kpi Lyase, EC 4.1.2.52
   4-Hydroxy-2-ketopimelate -> Pyruvate + Succinic semialdehyde  (cytosol)